Calvin cycle in Thalassospira profundimaris

Class: Carbohydrate biosynthesis. Proteins placed by automatic annotation (unreviewed entries).

Member: fructose-bisphosphate aldolase (EC 4.1.2.13). Genes: TH30_20255 (A0A367WQY9), TH25_18640 (A0A367WU40), TH25_16630 (A0A367X1D0)
  beta-D-fructose 1,6-bisphosphate = D-glyceraldehyde 3-phosphate + dihydroxyacetone phosphate [RHEA:14729]
